Organism: Chloebia gouldiae. Proteins placed by automatic annotation (unreviewed entries).

Sub-pathway: 7,8-dihydroneopterin triphosphate from GTP
Step 1 of 1: GTP cyclohydrolase I (EC 3.5.4.16). Genes: DV515_00010919 (A0A3L8S8K7)
  GTP + H2O = 7,8-dihydroneopterin 3'-triphosphate + formate + H(+) [RHEA:17473]

Pathway: 7,8-dihydroneopterin triphosphate biosynthesis (cofactor biosynthesis) in Chloebia gouldiae.
